Lactobacillus melliventris strain Hma8 (Tjmoutinho/Lactobacillus), a genome-scale metabolic model of Lactobacillus melliventris: subsystems with one or two reactions
The model file names no subsystems; reactions are grouped by the subsystem or pathway that their identifiers have in BiGG, VMH, KEGG or MetaCyc, so a group may be only a fragment of its pathway.

Limonene and pinene degradation
- H2O + NAD + trans-2-Methyl-5-isopropylhexa-2,5-dienal <-> NADH + 2 H+ + trans-2-Methyl-5-isopropylhexa-2,5-dienoic acid in the cytosol. trans-2-Methyl-5-isopropylhexa-2,5-dienal dehydrogenase (EC 1.2.1.-), encoded by 1218507_._3_._peg_._1979.
- H2O + NAD + cis-2-Methyl-5-isopropylhexa-2,5-dienal <-> NADH + 2 H+ + cis-2-Methyl-5-isopropylhexa-2,5-dienoic acid in the cytosol. cis-2-Methyl-5-isopropylhexa-2,5-dienal dehydrogenase (EC 1.2.1.-), encoded by 1218507_._3_._peg_._1979.

Methane metabolism
- ATP + D-fructose-6-phosphate <-> ADP + H+ + D-fructose-1,6-bisphosphate in the cytosol. ATP:D-fructose-6-phosphate 1-phosphotransferase (EC 2.7.1.11), encoded by 1218507_._3_._peg_._1024 or (1218507_._3_._peg_._2047 or 1218507_._3_._peg_._2048).
- D-fructose-1,6-bisphosphate <-> Glycerone-phosphate + Glyceraldehyde3-phosphate in the cytosol. D-fructose-1,6-bisphosphate D-glyceraldehyde-3-phosphate-lyase (glycerone-phosphate-forming) (EC 4.1.2.13), encoded by 1218507_._3_._peg_._1439 or 1218507_._3_._peg_._509.

superpathway of (Kdo)2-lipid A biosynthesis
- D-Arabinose5-phosphate <-> D-Ribulose5-phosphate in the cytosol. D-arabinose-5-phosphate aldose-ketose-isomerase (EC 5.3.1.13), encoded by 1218507_._3_._peg_._610.

(aminomethyl)phosphonate degradation
- H2O + PPi -> 2 Phosphate + H+ in the cytosol. diphosphate phosphohydrolase (EC 3.6.1.1), encoded by 1218507_._3_._peg_._1057.

Vitamin B6 metabolism
- H2O + NAD + D-Erythrose4-phosphate -> NADH + 2 H+ + 4-Phosphoerythronate in the cytosol. D-erythrose 4-phosphate:NAD+ oxidoreductase (EC 1.2.1.72), encoded by 1218507_._3_._peg_._1959 or 1218507_._3_._peg_._835.
- L-Glutamine + Glyceraldehyde3-phosphate + D-Ribulose5-phosphate -> 3 H2O + Phosphate + Pyridoxal phosphate + L-Glutamate + H+ in the cytosol. Pyridoxal 5-phosphate synthase, no gene assigned.

beta-Alanine metabolism
- H2O + N-Acetyl-beta-alanine <-> Acetate + beta-Alanine in the cytosol. N-Acetyl-beta-alanine amidohydrolase (EC 3.5.1.21), encoded by 1218507_._3_._peg_._1888.

Phosphonate and phosphinate metabolism
- CTP + Ciliatine <-> PPi + H+ + CMPciliatine in the cytosol. CTP:ethanolamine-phosphate cytidylyltransferase (EC 2.7.7.14), encoded by 1218507_._3_._peg_._1390.

Taurine and hypotaurine metabolism
- ATP + Acetate <-> ADP + Acetylphosphate in the cytosol. ATP:acetate phosphotransferase (EC 2.7.2.1, 2.7.2.15), encoded by 1218507_._3_._peg_._887.
- Phosphate + Acetyl-CoA <-> CoA + Acetylphosphate in the cytosol. acetyl-CoA:phosphate acetyltransferase (EC 2.3.1.8), encoded by 1218507_._3_._peg_._847.

2-deoxy-D-glucose 6-phosphate degradation
- NAD + 2-Deoxy-D-gluconate <-> NADH + H+ + 3-Dehydro-2-deoxy-D-gluconate in the cytosol. 2-deoxy-D-gluconate 3-dehydrogenase (EC 1.1.1.125), encoded by 1218507_._3_._peg_._611.

pyruvate fermentation to opines
- H2O + NAD + beta-Alanopine <-> NADH + Pyruvate + H+ + beta-Alanine in the cytosol. N-(D-1-carboxyethyl)-beta-alanine:NAD+ oxidoreductase (beta-alanine-forming) (EC 1.5.1.26), encoded by 1218507_._3_._peg_._1169.

2-O-alpha-mannosyl-D-glycerate degradation
- H2O + 2(alpha-D-Mannosyl-6-phosphate)-D-glycerate <-> H+ + Glycerate + D-mannose-6-phosphate in the cytosol. 2-O-(6-phospho-alpha-D-mannosyl)-D-glycerate 6-phosphomannohydrolase (EC 3.2.1.170), encoded by 1218507_._3_._peg_._1783.

Fatty Acid Degradation
- 2 Acetyl-CoA <-> CoA + Acetoacetyl-CoA in the cytosol. Acetyl-CoA:acetyl-CoA C-acetyltransferase (EC 2.3.1.9), encoded by 1218507_._3_._peg_._766 or 1218507_._3_._peg_._766.
- NAD + 1-Alcohol <-> NADH + H+ + RCHO in the cytosol. primary_alcohol:NAD+ oxidoreductase (EC 1.1.1.1, 1.1.1.71), encoded by 1218507_._3_._peg_._1945.

poly(ribitol phosphate) wall teichoic acid biosynthesis I (B. subtilis)
- UDP-N-acetyl-D-mannosamine + Undecaprenyl diphospho N-acetyl-glucosamine <-> UDP + N-Acetyl-beta-D-mannosaminyl-1,4-N-acetyl-D- glucosaminyldiphosphoundecaprenol in the cytosol. UDP-N-acetyl-D-mannosamine:N-acetyl-beta-D-glucosaminyldiphosphoundecaprenol beta-1,4-N-acetylmannosaminyltransferase (EC 2.4.1.187), encoded by 1218507_._3_._peg_._647.

Valine, leucine and isoleucine biosynthesis
- D-Citramalate <-> H2O + Citraconate in the cytosol. (R)-2-Methylmalate hydro-lyase (EC 4.2.1.35), encoded by 1218507_._3_._peg_._921.
- H2O + Citraconate <-> D-erythro-3-Methylmalate in the cytosol. rxn02751, encoded by 1218507_._3_._peg_._921.

fructan biosynthesis
- 2 Sucrose <-> D-Glucose + 1F-beta-D-Fructosylsucrose in the cytosol. sucrose:sucrose 1'-beta-D-fructosyltransferase (EC 2.4.1.99), encoded by 1218507_._3_._peg_._649.

glycerol degradation I
- Glycerol [cytosol] <-> Glycerol [extracellular]. glycerol transport in/out via diffusion reversible, encoded by 1218507_._3_._peg_._1157.

citrate lyase activation
- ATP + Dephospho-CoA <-> Adenine + 2'-(5''-triphosphoribosyl)-3'-dephospho-CoA in the cytosol. ATP:3'-dephospho-CoA 5-triphosphoribosyltransferase (EC 2.4.2.52, 2.7.8.25), encoded by 1218507_._3_._peg_._932.

Inositol phosphate metabolism
- ATP + Inositol 1,3,4,6-tetrakisphosphate <-> ADP + Inositol 1,3,4,5,6-pentakisphosphate in the cytosol. ATP:1D-myo-inositol-1,3,4,6-tetrakisphosphate 5-phosphotransferase (EC 2.7.1.140), encoded by 1218507_._3_._peg_._624.

Clavulanic acid biosynthesis
- L-Arginine + Glyceraldehyde3-phosphate <-> Phosphate + H+ + L-N2-(2-Carboxyethyl)arginine in the cytosol. rxn03762 (EC 2.5.1.66), encoded by 1218507_._3_._peg_._1669.

Carbon fixation in photosynthetic organisms
- Sedoheptulose 1,7-bisphosphate <-> Glycerone-phosphate + D-Erythrose4-phosphate in the cytosol. Sedoheptulose 1,7-bisphosphate D-glyceraldehyde-3-phosphate-lyase (EC 4.1.2.-, 4.1.2.13), encoded by 1218507_._3_._peg_._1439 or 1218507_._3_._peg_._509.
- Phosphate + D-fructose-6-phosphate -> H2O + Acetylphosphate + D-Erythrose4-phosphate in the cytosol. D-fructose-6-phosphate D-erythrose-4-phosphate-lyase (adding phosphate; acetyl-phosphate-forming) (EC 4.1.2.22), encoded by 1218507_._3_._peg_._707.

Histidine metabolism
- H2O + Anserine <-> beta-Alanine + 1-Methylhistidine in the cytosol. beta-Alanyl-N(pai)-methyl-L-histidine hydrolase (EC 3.4.13.20, 3.4.13.5), encoded by 1218507_._3_._peg_._664.
- L-Glutamate + 5-Formiminotetrahydrofolate <-> Tetrahydrofolate + N-Formimino-L-glutamate in the cytosol. 5-Formiminotetrahydrofolate:L-glutamate N-formiminotransferase (EC 2.1.2.5), encoded by 1218507_._3_._peg_._1330.

Synthesis and degradation of ketone bodies
- H2O + Acetyl-CoA + Acetoacetyl-CoA -> CoA + H+ + HMG-CoA in the cytosol. acetyl-CoA:acetoacetyl-CoA C-acetyltransferase (thioester-hydrolysing, carboxymethyl-forming) (EC 2.3.3.10, 4.1.3.5), encoded by 1218507_._3_._peg_._768.

Phenylalanine, tyrosine and tryptophan biosynthesis
- NADP + Shikimate <-> NADPH + H+ + 3-Dehydroshikimate in the cytosol. Shikimate:NADP+ 3-oxidoreductase (EC 1.1.1.25, 1.1.1.282), encoded by 1218507_._3_._peg_._289.
- 5-Dehydroquinate -> H2O + 3-Dehydroshikimate in the cytosol. 3-Dehydroquinate hydro-lyase (EC 4.2.1.10), encoded by 1218507_._3_._peg_._290.

Ether lipid metabolism
- CMP + 2 H+ + Plasmenylethanolamine <-> CDPethanolamine + 1-Alkenyl-2-acylglycerol in the cytosol. rxn07261 (EC 2.7.8.1), encoded by 1218507_._3_._peg_._967.
- CDPethanolamine + 1-Alkyl-2-acylglycerol <-> CMP + 2 H+ + 1-Alkyl-2-acylglycerophosphoethanolamine in the cytosol. CDPethanolamine:1-alkyl-2-acylglycerol ethanolaminephosphotransferase (EC 2.7.8.1), encoded by 1218507_._3_._peg_._967.

Polycyclic aromatic hydrocarbon degradation
- H2O + NAD + 1-Hydroxy-2-naphthaldehyde <-> NADH + 2 H+ + 1-Hydroxy-2-naphthoate in the cytosol. rxn03921 (EC 1.2.1.-), encoded by 1218507_._3_._peg_._1979.
- H2O + NAD + o-Formylbenzoic acid <-> NADH + 2 H+ + Phthalate in the cytosol. 2-formylbenzoate:NAD+ oxidoreductase (EC 1.2.1.78), encoded by 1218507_._3_._peg_._1979.

Lysine degradation
- 2-Oxo-6-aminocaproate -> H2O + H+ + delta1-Piperideine-2-carboxylate in the cytosol. 6-Amino-2-oxohexanoate cyclation, no gene assigned.
- H2O + NADP + Lysopine <-> NADPH + Pyruvate + L-Lysine + H+ in the cytosol. N2-(D-1-carboxylethyl)-L-lysine:NADP+ oxidoreductase (L-lysine-forming) (EC 1.5.1.16), encoded by 1218507_._3_._peg_._272.

Flavone and flavonol biosynthesis
- S-Adenosyl-L-methionine + Apigenin <-> S-Adenosyl-homocysteine + H+ + Acacetin in the cytosol. S-Adenosyl-L-methionine:5,7,4'-trihydroxyflavone 4'-O-methyltransferase (EC 2.1.1.75), encoded by 1218507_._3_._peg_._1290.

Butanoate metabolism
- ACTN <-> (S)-Acetoin in the cytosol. (R)-Acetoin racemase (EC 5.1.2.4), encoded by 1218507_._3_._peg_._1325.

Streptomycin biosynthesis
- ATP + Streptomycin <-> ADP + Streptomycin 6-phosphate in the cytosol. ATP:streptomycin 6-phosphotransferase (EC 2.7.1.72), encoded by 1218507_._3_._peg_._2047 or 1218507_._3_._peg_._2048.

rubber biosynthesis
- Isopentenyldiphosphate + Farnesyldiphosphate -> PPi + H+ + trans,trans,cis-Geranylgeranyl diphosphate in the cytosol. Farnesyl diphosphate:Isopentenyl diphosphate farnesyl cistransferase (EC 2.5.1.-), encoded by 1218507_._3_._peg_._1265.

Nitrogen metabolism
- H2O + NADP + Nitrite <-> NADPH + H+ + Nitrate in the cytosol. nitrite:NADP+ oxidoreductase (EC 1.7.1.2, 1.7.1.3), encoded by 1218507_._3_._peg_._1972.

sophoraflavanone G biosynthesis
- DMAPP + Leachianone G <-> PPi + H+ + Sophoraflavanone G in the cytosol. dimethylallyl-diphosphate:leachianone-G 2''-dimethylallyltransferase (EC 2.5.1.71), encoded by 1218507_._3_._peg_._1369.

glycerol degradation V
- Phosphoenolpyruvate + Glycerone <-> Pyruvate + Glycerone-phosphate in the cytosol. Phosphoenolpyruvate:glycerone phosphotransferase (EC 2.7.1.121), encoded by 1218507_._3_._peg_._1158 or 1218507_._3_._peg_._1158 or 1218507_._3_._peg_._1159 or 1218507_._3_._peg_._1160.

heterolactic fermentation
- NAD + 6-Phospho-D-gluconate <-> NADH + CO2 + D-Ribulose5-phosphate in the cytosol. rxn11040 (EC 1.1.1.343, 1.1.1.44), encoded by 1218507_._3_._peg_._2061.

Tryptophan metabolism
- H2O + NADP + 5-(2'-Formylethyl)-4,6-dihydroxypicolinate <-> NADPH + 2 H+ + 5-(2'-Carboxyethyl)-4,6-dihydroxypicolinate in the cytosol. rxn03366 (EC 1.2.1.-), encoded by 1218507_._3_._peg_._1979.
- H2O + NAD + 5-(2'-Formylethyl)-4,6-dihydroxypicolinate <-> NADH + 2 H+ + 5-(2'-Carboxyethyl)-4,6-dihydroxypicolinate in the cytosol. rxn03365 (EC 1.2.1.-), encoded by 1218507_._3_._peg_._1979.

ATP biosynthesis
- ADP [cytosol] + Phosphate [cytosol] + 4 H+ [extracellular] <-> H2O [cytosol] + ATP [cytosol] + 3 H+ [cytosol]. F(1)-ATPase (EC 3.6.3.14, 7.1.2.2), encoded by 1218507_._3_._peg_._936 and 1218507_._3_._peg_._937 and 1218507_._3_._peg_._938 and 1218507_._3_._peg_._939 and 1218507_._3_._peg_._940.

D-Alanine metabolism
- L-Alanine <-> D-Alanine in the cytosol. alanine racemase (EC 5.1.1.1), encoded by 1218507_._3_._peg_._1628 or 1218507_._3_._peg_._467.
- ATP + 2 D-Alanine -> ADP + Phosphate + H+ + Ala-Ala in the cytosol. D-AlanineD-Alanine ligase (ADP-forming) (EC 6.3.2.4), no gene assigned.

Citrate cycle (TCA cycle)
- L-Malate <-> H2O + Fumarate in the cytosol. (S)-malate hydro-lyase (fumarate-forming) (EC 4.2.1.2), encoded by 1218507_._3_._peg_._1151.

Lipopolysaccharide biosynthesis
- CTP + KDO -> PPi + H+ + CMP-KDO in the cytosol. CTP:3-deoxy-D-manno-octulosonate cytidylyltransferase (EC 2.7.7.38), encoded by 1218507_._3_._peg_._1264.

superpathway of methylglyoxal degradation
- D-Lactate + Ubiquinone-8 -> Pyruvate + Ubiquinol-8 in the cytosol. D-lactate dehydrogenase (EC 1.1.-.-, 1.1.2.4, 1.1.5.-), encoded by 1218507_._3_._peg_._1091 or 1218507_._3_._peg_._273 or 1218507_._3_._peg_._346 or 1218507_._3_._peg_._484.

dibenzothiophene desulfurization
- H2O + 2'-Hydroxybiphenyl-2-sulfinate <-> Sulfite + 2-Biphenylol in the cytosol. 2'-hydroxybiphenyl-2-sulfinate sulfohydrolase (EC 3.13.1.3), encoded by 1218507_._3_._peg_._1944.

lactose degradation II
- H2O + 3-Ketolactose <-> beta-D-Glucose + 3-Keto-beta-D-galactose in the cytosol. 3-Ketolactose galactohydrolase (EC 3.2.1.23), encoded by 1218507_._3_._peg_._913.

Carotenoid biosynthesis
- Violaxanthin <-> Neoxanthin in the cytosol. violaxanthin-neoxanthin isomerase (epoxide-opening) (EC 5.3.99.9), encoded by 1218507_._3_._peg_._1531 or 1218507_._3_._peg_._1809.
- 9'-cis-Neoxanthin <-> 9-cis-Violaxanthin in the cytosol. violaxanthin-neoxanthin isomerase (epoxide-opening) (EC 5.3.99.9), encoded by 1218507_._3_._peg_._1531 or 1218507_._3_._peg_._1809.

Cyanoamino acid metabolism
- (Z)-Phenylacetaldehyde oxime <-> H2O + Benzyl cyanide in the cytosol. (Z)-phenylacetaldehyde-oxime hydro-lyase (EC 4.99.1.7), encoded by 1218507_._3_._peg_._1628.

Metabolism of xenobiotics by cytochrome P450
- NADH + H+ + Chloral hydrate <-> H2O + NAD + Trichloroethanol in the cytosol. Trichloroethanol:NAD+ oxidoreductase (EC 1.1.1.1), encoded by 1218507_._3_._peg_._1945.

Ascorbate and aldarate metabolism
- Phosphate + H+ + GDP-L-galactose <-> GDP + L-Galactose 1-phosphate in the cytosol. rxn07493 (EC 2.7.7.-, 2.7.7.69), encoded by 1218507_._3_._peg_._1040.

Glycosphingolipid biosynthesis - ganglio series
- CMP-N-acetylneuraminate + GM3 <-> CMP + H+ + GD3 in the cytosol. CMP-N-acetylneuraminate:alpha-N-acetylneuraminyl-2,3-beta-D-galactoside alpha-2,8-N-acetylneuraminyltransferase (EC 2.4.99.8), encoded by 1218507_._3_._peg_._1338.
- H2O + GM1 <-> Galactose + GM2 in the cytosol. D-Galactosyl-N-acetyl-D-galactosaminyl-(N-acetylneuraminyl)-D- galactosyl-D-glucosylceramide galactohydrolase (EC 3.2.1.23), encoded by 1218507_._3_._peg_._913.

Benzoate degradation
- H+ + 4-Carboxymuconolactone -> CO2 + 3-oxoadipate-enol-lactone in the cytosol. 4-Carboxymuconolactone carboxy-lyase (EC 4.1.1.44), encoded by 1218507_._3_._peg_._1176 or 1218507_._3_._peg_._1802.
- H2O + NAD + CO2 + Quinol -> NADH + O2 + 2 H+ + 4-Hydroxybenzoate in the cytosol. 4-hydroxybenzoate,NADH:oxygen oxidoreductase (1-hydroxylating, decarboxylating) (EC 1.14.13.64), no gene assigned.

vicianin bioactivation
- Mandelonitrile + Vicianose <-> H2O + (R)-Vicianin in the cytosol. rxn02604 (EC 3.2.1.119), encoded by 1218507_._3_._peg_._1905 or 1218507_._3_._peg_._392.

L-lysine biosynthesis V
- NADPH + H+ + N2-Acetyl-L-aminoadipyl-delta-phosphate -> NADP + Phosphate + N2-Acetyl-L-aminoadipate semialdehyde in the cytosol. rxn04658 (EC 1.2.1.-), encoded by 1218507_._3_._peg_._1979.

Drug metabolism - other enzymes
- H2O + H+ + 5'-Deoxy-5-fluorocytidine <-> NH3 + Doxifluridine in the cytosol. 5'-deoxy-5-fluorocytidine aminohydrolase (EC 3.5.4.5), encoded by 1218507_._3_._peg_._1341.

C5-Branched dibasic acid metabolism
- CO2 + 2-Oxobutyrate <-> H+ + Methyloxaloacetate in the cytosol. methyloxaloacetate carboxy-lyase (2-oxobutanoate-forming) (EC 4.1.1.3), encoded by 1218507_._3_._peg_._1086.
- L-Citramalyl-CoA <-> H2O + Itaconyl-CoA in the cytosol. (3S)-citramalyl-CoA hydro-lyase (itaconyl-CoA-forming) (EC 4.2.1.56), encoded by 1218507_._3_._peg_._502.

Tyrosine metabolism
- O2 + 2 p-hydroxyphenylpyruvate <-> 2 CO2 + 2 4-Hydroxyphenylacetate in the cytosol. 4-Hydroxyphenylpyruvate:oxygen oxidoreductase (decarboxylating) (EC 1.2.3.13), encoded by 1218507_._3_._peg_._2063.
- NAD + 3,4-Dihydroxyphenylethyleneglycol <-> NADH + H+ + 3,4-Dihydroxymandelaldehyde in the cytosol. 3,4-Dihydroxyphenylethyleneglycol:NAD+ oxidoreductase (EC 1.1.1.1), encoded by 1218507_._3_._peg_._1945.

sedoheptulose bisphosphate bypass
- ATP + Sedoheptulose7-phosphate <-> ADP + H+ + Sedoheptulose 1,7-bisphosphate in the cytosol. ATP:Sedoheptulose 7-phosphate 1-phosphotransferase (EC 2.7.1.11), encoded by 1218507_._3_._peg_._1024 or (1218507_._3_._peg_._2047 or 1218507_._3_._peg_._2048).

Polyketide sugar unit biosynthesis
- dTDP-4-amino-4,6-dideoxy-D-glucose <-> NH3 + dTDP-3-oxo-4,6-dideoxy-D-glucose in the cytosol. dTDP-4-amino-4,6-dideoxy-D-glucose ammonia-lyase(dTDP-3-oxo-4,6-dideoxy-D-glucose-forming) (EC 4.3.1.-), encoded by 1218507_._3_._peg_._430.

pentose phosphate pathway (oxidative branch) I
- NADP + D-glucose-6-phosphate <-> NADPH + H+ + 6-phospho-D-glucono-1-5-lactone in the cytosol. D-glucose-6-phosphate:NADP+ 1-oxidoreductase (EC 1.1.1.363, 1.1.1.49), encoded by 1218507_._3_._peg_._1469.

Folate biosynthesis
- ATP + L-Glutamate + Dihydropteroate -> ADP + Phosphate + H+ + Dihydrofolate in the cytosol. 7,8-dihydropteroate:L-glutamate ligase (ADP-forming) (EC 6.3.2.12, 6.3.2.17), encoded by 1218507_._3_._peg_._955 and 1218507_._3_._peg_._955.
- ATP + L-Glutamate + Tetrahydrofolate -> ADP + Phosphate + H+ + THF-L-glutamate in the cytosol. Tetrahydrofolate:L-glutamate gamma-ligase (ADP-forming) (EC 6.3.2.17), encoded by 1218507_._3_._peg_._955 and 1218507_._3_._peg_._955.

glycine betaine biosynthesis IV (from glycine)
- S-Adenosyl-homocysteine + H+ + BET -> S-Adenosyl-L-methionine + Dimethylglycine in the cytosol. S-adenosyl-L-methionine:N,N-dimethylglycine N-methyltransferase (EC 2.1.1.-, 2.1.1.157, 2.1.1.161), no gene assigned.
- S-Adenosyl-homocysteine + H+ + Dimethylglycine -> S-Adenosyl-L-methionine + Sarcosine in the cytosol. S-adenosyl-L-methionine:sarcosine N-methyltransferase (EC 2.1.1.-, 2.1.1.156, 2.1.1.157), no gene assigned.

heptadecane biosynthesis
- ATP + ocdca + ACP -> PPi + AMP + 2 H+ + Octadecanoyl-ACP in the cytosol. stearate-[acyl-carrier-protein] ligase (EC 6.2.1.20), no gene assigned.

L-isoleucine degradation I
- NAD + CoA + 3MOP -> NADH + CO2 + 2-Methylbutyryl-CoA in the cytosol. (S)-3-methyl-2-oxopentanoate:NAD+ 2-oxidoreductase (CoA-methylbutanoylating) (EC 1.2.1.-, 1.2.1.25), no gene assigned.

enterobacterial common antigen biosynthesis
- UDP-N-acetylglucosamine + Undecaprenylphosphate -> UMP + Undecaprenyl diphospho N-acetyl-glucosamine in the cytosol. UDP-N-acetyl-D-glucosamine:undecaprenyl-phosphate N-acetyl-D-glucosamine phosphotransferase (EC 2.7.8.33), no gene assigned.

L-leucine degradation I
- NAD + CoA + 4MOP -> NADH + CO2 + Isovaleryl-CoA in the cytosol. 4-methyl-2-oxopentanoate:NAD+ oxidoreductase (CoA-mehtylpropanoylating) (EC 1.2.1.25), no gene assigned.

Fatty acid biosynthesis
- CoA + CO2 + Acetoacetyl-ACP -> Acetyl-CoA + Malonyl-acyl-carrierprotein- in the cytosol. FabH (EC 2.3.1.180), no gene assigned.

superpathway of chorismate metabolism
- 1-4-Dihydroxy-2-naphthoate + Farnesylfarnesylgeraniol -> CO2 + PPi + 2-Demethylmenaquinol 8 in the cytosol. 1,4-dihydroxy-2-naphthoate octaprenyltransferase (EC 2.5.1.74), no gene assigned.